Organism: Endozoicomonas elysicola. Proteins placed by automatic annotation (unreviewed entries).

Sub-pathway: L-glutamate and succinate from L-arginine
Step 2 of 5: N-succinylarginine dihydrolase (EC 3.5.3.23). Genes: astB (GV64_06305, A0A081K8B8)
  N(2)-succinyl-L-arginine + 2 H2O + 2 H(+) = N(2)-succinyl-L-ornithine + 2 NH4(+) + CO2 [RHEA:19533]
Step 4 of 5: succinylglutamate-semialdehyde dehydrogenase (EC 1.2.1.71). Genes: astD (GV64_06310, A0A081K8B9)
  N-succinyl-L-glutamate 5-semialdehyde + NAD(+) + H2O = N-succinyl-L-glutamate + NADH + 2 H(+) [RHEA:10812]

Pathway: L-arginine degradation via AST pathway (amino-acid degradation) in Endozoicomonas elysicola.
